Transport, Inner Membrane in Novosphingobium subterraneum DSM 12447
Subsystem of EMBL GEMs Novosphingobium subterraneum DSM 12447, a genome-scale metabolic model of Novosphingobium subterraneum DSM 12447. It holds 125 reactions and 36 genes.
The model file names no subsystems; reactions are grouped by the subsystem or pathway that their identifiers have in BiGG, VMH, KEGG or MetaCyc, so a group may be only a fragment of its pathway.

1. (R)-Propane-1,2-diol facilitated transport (periplasm) (12PPDRtpp)
   (R)-Propane-1,2-diol [periplasm] <=> (R)-Propane-1,2-diol [cytosol]

2. 2-Acyl-sn-glycero-3-phosphatidate (n-C12:0) transporter via facilitated diffusion (periplasm) (2AGPA120tipp)
   2-dodecanoyl-sn-glycerol 3-phosphate [periplasm] => 2-dodecanoyl-sn-glycerol 3-phosphate [cytosol]

3. 2-Acyl-sn-glycero-3-phosphatidate (n-C14:0) transporter via facilitated diffusion (periplasm) (2AGPA140tipp)
   2-tetradecanoyl-sn-glycerol 3-phosphate [periplasm] => 2-tetradecanoyl-sn-glycerol 3-phosphate [cytosol]

4. 2-Acyl-sn-glycero-3-phosphatidate (n-C14:1) transporter via facilitated diffusion (periplasm) (2AGPA141tipp)
   2-tetradec-7-enoyl-sn-glycerol 3-phosphate [periplasm] => 2-tetradec-7-enoyl-sn-glycerol 3-phosphate [cytosol]

5. 2-Acyl-sn-glycero-3-phosphatidate (n-C16:0) transporter via facilitated diffusion (periplasm) (2AGPA160tipp)
   2-hexadecanoyl-sn-glycerol 3-phosphate [periplasm] => 2-hexadecanoyl-sn-glycerol 3-phosphate [cytosol]

6. 2-Acyl-sn-glycero-3-phosphatidate (n-C16:1) transporter via facilitated diffusion (periplasm) (2AGPA161tipp)
   2-hexadec-9-enoyl-sn-glycerol 3-phosphate [periplasm] => 2-hexadec-9-enoyl-sn-glycerol 3-phosphate [cytosol]

7. 2-Acyl-sn-glycero-3-phosphatidate (n-C18:0) transporter via facilitated diffusion (periplasm) (2AGPA180tipp)
   2-octadecanoyl-sn-glycerol 3-phosphate [periplasm] => 2-octadecanoyl-sn-glycerol 3-phosphate [cytosol]

8. 2-Acyl-sn-glycero-3-phosphatidate (n-C18:1) transporter via facilitated diffusion (periplasm) (2AGPA181tipp)
   2-octadec-11-enoyl-sn-glycerol 3-phosphate [periplasm] => 2-octadec-11-enoyl-sn-glycerol 3-phosphate [cytosol]

9. 2-Acyl-sn-glycero-3-phosphoethanolamine (n-C12:0) transporter via facilitated diffusion (periplasm) (2AGPE120tipp)
   2-Acyl-sn-glycero-3-phosphoethanolamine (n-C12:0) [periplasm] => 2-Acyl-sn-glycero-3-phosphoethanolamine (n-C12:0) [cytosol]

10. 2-Acyl-sn-glycero-3-phosphoethanolamine (n-C14:0) transporter via facilitated diffusion (periplasm) (2AGPE140tipp)
   2-Acyl-sn-glycero-3-phosphoethanolamine (n-C14:0) [periplasm] => 2-Acyl-sn-glycero-3-phosphoethanolamine (n-C14:0) [cytosol]

11. 2-Acyl-sn-glycero-3-phosphoethanolamine (n-C14:1) transporter via facilitated diffusion (periplasm) (2AGPE141tipp)
   2-Acyl-sn-glycero-3-phosphoethanolamine (n-C14:1) [periplasm] => 2-Acyl-sn-glycero-3-phosphoethanolamine (n-C14:1) [cytosol]

12. 2-Acyl-sn-glycero-3-phosphoethanolamine (n-C16:0) transporter via facilitated diffusion (periplasm) (2AGPE160tipp)
   2-Acyl-sn-glycero-3-phosphoethanolamine (n-C16:0) [periplasm] => 2-Acyl-sn-glycero-3-phosphoethanolamine (n-C16:0) [cytosol]

13. 2-Acyl-sn-glycero-3-phosphoethanolamine (n-C16:1) transporter via facilitated diffusion (periplasm) (2AGPE161tipp)
   2-Acyl-sn-glycero-3-phosphoethanolamine (n-C16:1) [periplasm] => 2-Acyl-sn-glycero-3-phosphoethanolamine (n-C16:1) [cytosol]

14. 2-Acyl-sn-glycero-3-phosphoethanolamine (n-C18:1) transporter via facilitated diffusion (periplasm) (2AGPE181tipp)
   2-Acyl-sn-glycero-3-phosphoethanolamine (n-C18:1) [periplasm] => 2-Acyl-sn-glycero-3-phosphoethanolamine (n-C18:1) [cytosol]

15. 2-Acyl-sn-glycero-3-phosphoglycerol (n-C12:0) transporter via facilitated diffusion (periplasm) (2AGPG120tipp)
   2-Acyl-sn-glycero-3-phosphoglycerol (n-C12:0) [periplasm] => 2-Acyl-sn-glycero-3-phosphoglycerol (n-C12:0) [cytosol]

16. 2-Acyl-sn-glycero-3-phosphoglycerol (n-C14:0) transporter via facilitated diffusion (periplasm) (2AGPG140tipp)
   2-Acyl-sn-glycero-3-phosphoglycerol (n-C14:0) [periplasm] => 2-Acyl-sn-glycero-3-phosphoglycerol (n-C14:0) [cytosol]

17. 2-Acyl-sn-glycero-3-phosphoglycerol (n-C14:1) transporter via facilitated diffusion (periplasm) (2AGPG141tipp)
   2-Acyl-sn-glycero-3-phosphoglycerol (n-C14:1) [periplasm] => 2-Acyl-sn-glycero-3-phosphoglycerol (n-C14:1) [cytosol]

18. 2-Acyl-sn-glycero-3-phosphoglycerol (n-C16:0) transporter via facilitated diffusion (periplasm) (2AGPG160tipp)
   2-Acyl-sn-glycero-3-phosphoglycerol (n-C16:0) [periplasm] => 2-Acyl-sn-glycero-3-phosphoglycerol (n-C16:0) [cytosol]

19. 2-Acyl-sn-glycero-3-phosphoglycerol (n-C16:1) transporter via facilitated diffusion (periplasm) (2AGPG161tipp)
   2-Acyl-sn-glycero-3-phosphoglycerol (n-C16:1) [periplasm] => 2-Acyl-sn-glycero-3-phosphoglycerol (n-C16:1) [cytosol]

20. 2-Acyl-sn-glycero-3-phosphoglycerol (n-C18:0) transporter via facilitated diffusion (periplasm) (2AGPG180tipp)
   2-Acyl-sn-glycero-3-phosphoglycerol (n-C18:0) [periplasm] => 2-Acyl-sn-glycero-3-phosphoglycerol (n-C18:0) [cytosol]

21. 2-Acyl-sn-glycero-3-phosphoglycerol (n-C18:1) transporter via facilitated diffusion (periplasm) (2AGPG181tipp)
   2-Acyl-sn-glycero-3-phosphoglycerol (n-C18:1) [periplasm] => 2-Acyl-sn-glycero-3-phosphoglycerol (n-C18:1) [cytosol]

22. 3,4DHBZ1t LPAREN pp RPAREN (3_4DHBZ1t_pp)
   H+ [periplasm] + 3,4-Dihydroxybenzoate [periplasm] <=> H+ [cytosol] + 3,4-Dihydroxybenzoate [cytosol]
   Genes: WP_039333639.1

23. DHCINM transport via diffusion   periplasm (34DHCINMtpp)
   3,4-Dihydroxy-trans-cinnamate [periplasm] <=> 3,4-Dihydroxy-trans-cinnamate [cytosol]

24. 4-hydroxybenzoaldehyde transport in via proton symport  (periplasm) (4HBALDt2pp)
   H+ [periplasm] + 4-Hydroxybenzaldehyde [periplasm] => H+ [cytosol] + 4-Hydroxybenzaldehyde [cytosol]

25. 4 hydroxyphenylacetate transport in via proton symport periplasm (4HOXPACt2pp)
   H+ [periplasm] + 4-Hydroxyphenylacetate [periplasm] => H+ [cytosol] + 4-Hydroxyphenylacetate [cytosol]
   Genes: WP_039331802.1 or WP_039335594.1

26. 4-hydroxy-L-threonine transport (4HTHRtrpp)
   H+ [periplasm] + 4-Hydroxy-L-threonine [periplasm] <=> 4-Hydroxy-L-threonine [cytosol] + H+ [cytosol]

27. Acetate reversible transport via proton symport (periplasm) (ACt2rpp)
   Acetate [periplasm] + H+ [periplasm] <=> Acetate [cytosol] + H+ [cytosol]

28. Adenosine transport in via proton symport (periplasm) (ADNt2pp)
   Adenosine [periplasm] + H+ [periplasm] <=> Adenosine [cytosol] + H+ [cytosol]

29. D-alanyl-D-alanine (DalaDala) transport via ABC system (periplasm) (ALAALAabcpp)
   ATP [cytosol] + H2O [cytosol] + D-Alanyl-D-alanine [periplasm] => ADP [cytosol] + D-Alanyl-D-alanine [cytosol] + H+ [cytosol] + Phosphate [cytosol]

30. Arginine/agmatine antiport (periplasm) (ARGAGMt7pp)
   Agmatine [cytosol] + L-Arginine [periplasm] <=> L-Arginine [cytosol] + Agmatine [periplasm]
   Genes: WP_039333848.1

31. Arsenite transporter via sodium antiport (periplasm) (ASO3t4pp)
   Arsenite [cytosol] + Sodium [periplasm] => Sodium [cytosol] + Arsenite [periplasm]
   Genes: WP_052242604.1

32. L-aspartate transport in via proton symport (periplasm) (ASPt2pp)
   L-Aspartate [periplasm] + H+ [periplasm] => L-Aspartate [cytosol] + H+ [cytosol]
   Genes: WP_039333401.1

33. Benzyl alcohol transport in via proton symport (periplasm) (BZALCt2pp)
   H+ [periplasm] + Benzyl alcohol [periplasm] => H+ [cytosol] + Benzyl alcohol [cytosol]

34. Calcium transport via ABC system (periplasm) (CA2abcpp), EC 3.6.3.8
   ATP [cytosol] + H2O [cytosol] + Calcium [periplasm] => ADP [cytosol] + Calcium [cytosol] + H+ [cytosol] + Phosphate [cytosol]
   Genes: WP_039337533.1

35. CITt kt (CITt_kt)
   Citrate [periplasm] + H+ [periplasm] => Citrate [cytosol] + H+ [cytosol]
   Genes: WP_039331159.1

36. CO2 transporter via diffusion (periplasm) (CO2tpp)
   CO2 [periplasm] <=> CO2 [cytosol]
   Genes: none (spontaneous)

37. Conyferyl alcohol transport via diffusion   periplasm (CONFRLtpp)
   Coniferol [periplasm] <=> Coniferol [cytosol]

38. L-carnitine outward transport (H+ antiport) (CRNt2rpp)
   L-Carnitine [periplasm] + H+ [periplasm] <=> L-Carnitine [cytosol] + H+ [cytosol]
   Genes: WP_039332315.1

39. Cytidine transport in via proton symport (periplasm) (CYTDt2pp)
   Cytidine [periplasm] + H+ [periplasm] <=> Cytidine [cytosol] + H+ [cytosol]

40. D-arabinose transport via proton antiport (periplasm) (DARBt3ipp)
   H+ [periplasm] + D Arabinose [cytosol] => H+ [cytosol] + D Arabinose [periplasm]
   Genes: WP_082013400.1

41. Deoxyguanosine transport in via proton symport (periplasm) (DGSNt2pp)
   Deoxyguanosine [periplasm] + H+ [periplasm] => Deoxyguanosine [cytosol] + H+ [cytosol]

42. 1-deoxy-d-xyluose transport (DXYLUDtpp)
   H+ [periplasm] + 1-deoxy-D-xylulose [periplasm] => 1-deoxy-D-xylulose [cytosol] + H+ [cytosol]

43. Ethanol reversible transport via diffusion (periplasm) (ETOHtrpp)
   Ethanol [periplasm] <=> Ethanol [cytosol]
   Genes: none (spontaneous)

44. Fatty-acid--CoA ligase (isobutanoate transport via vectoral Co-A coupling) (FACOAL40It2pp)
   ATP [cytosol] + CoA [cytosol] + H+ [periplasm] + Isobutyrate [periplasm] => AMP [cytosol] + H+ [cytosol] + Diphosphate [cytosol] + Isobutyryl-CoA [cytosol]
   Genes: WP_039331414.1

45. Fatty-acid--CoA ligase (butanoate transport via vectoral Co-A coupling) (FACOAL40t2pp)
   ATP [cytosol] + CoA [cytosol] + Butyrate (n-C4:0) [periplasm] + H+ [periplasm] => AMP [cytosol] + Butanoyl-CoA [cytosol] + H+ [cytosol] + Diphosphate [cytosol]
   Genes: WP_039331414.1

46. Fatty-acid--CoA ligase (isovalerate transport via vectoral Co-A coupling) (FACOAL50It2pp)
   ATP [cytosol] + CoA [cytosol] + H+ [periplasm] + 3-Methylbutanoic acid [periplasm] => AMP [cytosol] + H+ [cytosol] + Diphosphate [cytosol] + Isovaleryl-CoA [cytosol]
   Genes: WP_039331414.1

47. Iron (II) transport via ABC system (GTP) (periplasm) (FE2Gabcpp)
   GTP [cytosol] + H2O [cytosol] + Fe2+ [periplasm] => Fe2+ [cytosol] + GDP [cytosol] + H+ [cytosol] + Phosphate [cytosol]
   Genes: WP_039332043.1

48. Iron (III) transport via ABC system (GTP) (periplasm) (FE3Gabcpp)
   GTP [cytosol] + H2O [cytosol] + Fe3+ [periplasm] => Fe3+ [cytosol] + GDP [cytosol] + H+ [cytosol] + Phosphate [cytosol]
   Genes: WP_039332043.1

49. Formamide transport (FOAMtrpp)
   Formamide [cytosol] <=> Formamide [periplasm]

50. D-fructuronate transport via proton symport, reversible (periplasm) (FRUURt2rpp)
   D-Fructuronate [periplasm] + H+ [periplasm] <=> D-Fructuronate [cytosol] + H+ [cytosol]

51. D-galactose transport via ABC system (periplasm) (GALabcpp), EC 3.6.3.17
   ATP [cytosol] + H2O [cytosol] + D-Galactose [periplasm] => ADP [cytosol] + D-Galactose [cytosol] + H+ [cytosol] + Phosphate [cytosol]

52. D-galacturonate transport via proton symport, reversible (periplasm) (GALURt2rpp)
   D-Galacturonate [periplasm] + H+ [periplasm] <=> D-Galacturonate [cytosol] + H+ [cytosol]
   Genes: WP_039332468.1 or WP_039335613.1

53. D-glucose transport in via proton symport (periplasm) (GLCt2pp)
   D-Glucose [periplasm] + H+ [periplasm] => D-Glucose [cytosol] + H+ [cytosol]
   Genes: WP_039336757.1

54. D-glucuronate transport via proton symport, reversible (periplasm) (GLCURt2rpp)
   D-Glucuronate [periplasm] + H+ [periplasm] <=> D-Glucuronate [cytosol] + H+ [cytosol]
   Genes: WP_039332468.1 or WP_039335613.1

55. 4-aminobutyrate/glutamate antiport (periplasm) (GLUABUTt7pp)
   4-Aminobutanoate [cytosol] + L-Glutamate [periplasm] <=> L-Glutamate [cytosol] + 4-Aminobutanoate [periplasm]

56. L-glutamate transport via proton symport, reversible (periplasm) (GLUt2rpp)
   L-Glutamate [periplasm] + H+ [periplasm] <=> L-Glutamate [cytosol] + H+ [cytosol]
   Genes: WP_039333401.1

57. Glycerol transport via channel (periplasm) (GLYCtpp)
   Glycerol [cytosol] <=> Glycerol [periplasm]
   Genes: none (spontaneous)

58. Reduced glutathione via ABC system (periplasm) (GTHRDabcpp)
   ATP [cytosol] + H2O [cytosol] + Reduced glutathione [periplasm] => ADP [cytosol] + Reduced glutathione [cytosol] + H+ [cytosol] + Phosphate [cytosol]
   Genes: WP_039335939.1 and WP_039335941.1 and WP_039336042.1 and WP_052242552.1

59. H2O transport via diffusion (periplasm) (H2Otpp)
   H2O [periplasm] <=> H2O [cytosol]
   Genes: none (spontaneous)

60. Hydrogen transport diffusion (periplasm) (H2tpp)
   H2 [periplasm] <=> H2 [cytosol]
   Genes: none (spontaneous)

61. Hexanoate transport via proton symport, reversible (periplasm) (HEXt2rpp)
   H+ [periplasm] + Hexanoate (n-C6:0) [periplasm] <=> H+ [cytosol] + Hexanoate (n-C6:0) [cytosol]

62. Hypoxanthine transport (periplasm) (HYXNtpp)
   Hypoxanthine [periplasm] <=> Hypoxanthine [cytosol]

63. ICITt kt (ICITt_kt)
   H+ [periplasm] + Isocitrate [periplasm] <=> H+ [cytosol] + Isocitrate [cytosol]
   Genes: WP_039331159.1

64. L-isoleucine reversible transport via proton symport (periplasm) (ILEt2rpp)
   H+ [periplasm] + L-Isoleucine [periplasm] <=> H+ [cytosol] + L-Isoleucine [cytosol]

65. Inosine transport in via proton symport (periplasm) (INSt2pp)
   H+ [periplasm] + Inosine [periplasm] <=> H+ [cytosol] + Inosine [cytosol]

66. L-Lyxose transport via proton symport (periplasm) (LYXt2pp)
   H+ [periplasm] + L-Lyxose [periplasm] => H+ [cytosol] + L-Lyxose [cytosol]
   Genes: WP_039332853.1

67. Melibiose transport in via symport (periplasm) (MELIBt2pp)
   H+ [periplasm] + Melibiose [periplasm] => H+ [cytosol] + Melibiose [cytosol]
   Genes: WP_039332776.1 or WP_039336454.1

68. Methanol reversible transport via diffusion (periplasm) (MEOHtrpp)
   Methanol [periplasm] <=> Methanol [cytosol]
   Genes: none (spontaneous)

69. Methanesulfonate transport via ABC system (periplasm) (MSO3abcpp)
   ATP [cytosol] + H2O [cytosol] + Methanesulfonate [periplasm] => ADP [cytosol] + H+ [cytosol] + Methanesulfonate [cytosol] + Phosphate [cytosol]

70. XYLtpp (M_XYLtpp)
   M-Xylene [periplasm] <=> M-Xylene [cytosol]

71. Ammonium transport out via K+ antiport (periplasm) (NH4t4pp)
   Potassium [cytosol] + Ammonium [periplasm] => Ammonium [cytosol] + Potassium [periplasm]
   Genes: WP_039331372.1

72. Nitrate transport via ABC system (periplasm) (NO3abcpp), EC 3.6.3.26
   ATP [cytosol] + H2O [cytosol] + Nitrate [periplasm] => ADP [cytosol] + H+ [cytosol] + Nitrate [cytosol] + Phosphate [cytosol]

73. Phosphatidate transport via ABC system (n-C12:0, periplasm) (PA120abcpp)
   ATP [cytosol] + H2O [cytosol] + 1,2-didodecanoyl-sn-glycerol 3-phosphate [cytosol] => ADP [cytosol] + H+ [cytosol] + Phosphate [cytosol] + 1,2-didodecanoyl-sn-glycerol 3-phosphate [periplasm]
   Genes: WP_039331729.1 or WP_039333771.1 or WP_039337197.1

74. Phosphatidate transport via ABC system (n-C14:0, periplasm) (PA140abcpp)
   ATP [cytosol] + H2O [cytosol] + 1,2-ditetradecanoyl-sn-glycerol 3-phosphate [cytosol] => ADP [cytosol] + H+ [cytosol] + Phosphate [cytosol] + 1,2-ditetradecanoyl-sn-glycerol 3-phosphate [periplasm]
   Genes: WP_039331729.1 or WP_039333771.1 or WP_039337197.1

75. Phosphatidate transport via ABC system (n-C14:1, periplasm) (PA141abcpp)
   ATP [cytosol] + H2O [cytosol] + 1,2-ditetradec-7-enoyl-sn-glycerol 3-phosphate [cytosol] => ADP [cytosol] + H+ [cytosol] + Phosphate [cytosol] + 1,2-ditetradec-7-enoyl-sn-glycerol 3-phosphate [periplasm]
   Genes: WP_039331729.1 or WP_039333771.1 or WP_039337197.1

76. Phosphatidate transport via ABC system (n-C16:0, periplasm) (PA160abcpp)
   ATP [cytosol] + H2O [cytosol] + 1,2-dihexadecanoyl-sn-glycerol 3-phosphate [cytosol] => ADP [cytosol] + H+ [cytosol] + Phosphate [cytosol] + 1,2-dihexadecanoyl-sn-glycerol 3-phosphate [periplasm]
   Genes: WP_039331729.1 or WP_039333771.1 or WP_039337197.1

77. Phosphatidate transport via ABC system (n-C16:1, periplasm) (PA161abcpp)
   ATP [cytosol] + H2O [cytosol] + 1,2-dihexadec-9-enoyl-sn-glycerol 3-phosphate [cytosol] => ADP [cytosol] + H+ [cytosol] + Phosphate [cytosol] + 1,2-dihexadec-9-enoyl-sn-glycerol 3-phosphate [periplasm]
   Genes: WP_039331729.1 or WP_039333771.1 or WP_039337197.1

78. Phosphatidate transport via ABC system (n-C18:0, periplasm) (PA180abcpp)
   ATP [cytosol] + H2O [cytosol] + 1,2-dioctadecanoyl-sn-glycerol 3-phosphate [cytosol] => ADP [cytosol] + H+ [cytosol] + Phosphate [cytosol] + 1,2-dioctadecanoyl-sn-glycerol 3-phosphate [periplasm]
   Genes: WP_039331729.1 or WP_039333771.1 or WP_039337197.1

79. Phosphatidate transport via ABC system (n-C18:1, periplasm) (PA181abcpp)
   ATP [cytosol] + H2O [cytosol] + 1,2-dioctadec-11-enoyl-sn-glycerol 3-phosphate [cytosol] => ADP [cytosol] + H+ [cytosol] + Phosphate [cytosol] + 1,2-dioctadec-11-enoyl-sn-glycerol 3-phosphate [periplasm]
   Genes: WP_039331729.1 or WP_039333771.1 or WP_039337197.1

80. Phosphatidylethanolamine transport via ABC system (n-C12:0, periplasm) (PE120abcpp)
   ATP [cytosol] + H2O [cytosol] + Phosphatidylethanolamine (didodecanoyl, n-C12:0) [cytosol] => ADP [cytosol] + H+ [cytosol] + Phosphate [cytosol] + Phosphatidylethanolamine (didodecanoyl, n-C12:0) [periplasm]
   Genes: WP_039331729.1 or WP_039333771.1 or WP_039337197.1

81. Phosphatidylethanolamine transport via ABC system (n-C14:0, periplasm) (PE140abcpp)
   ATP [cytosol] + H2O [cytosol] + Phosphatidylethanolamine (ditetradecanoyl, n-C14:0) [cytosol] => ADP [cytosol] + H+ [cytosol] + Phosphate [cytosol] + Phosphatidylethanolamine (ditetradecanoyl, n-C14:0) [periplasm]
   Genes: WP_039331729.1 or WP_039333771.1 or WP_039337197.1

82. Phosphatidylethanolamine transport via ABC system (n-C14:1, periplasm) (PE141abcpp)
   ATP [cytosol] + H2O [cytosol] + Phosphatidylethanolamine (ditetradec-7-enoyl, n-C14:1) [cytosol] => ADP [cytosol] + H+ [cytosol] + Phosphate [cytosol] + Phosphatidylethanolamine (ditetradec-7-enoyl, n-C14:1) [periplasm]
   Genes: WP_039331729.1 or WP_039333771.1 or WP_039337197.1

83. Phosphatidylethanolamine transport via ABC system (n-C16:0, periplasm) (PE160abcpp)
   ATP [cytosol] + H2O [cytosol] + Phosphatidylethanolamine (dihexadecanoyl, n-C16:0) [cytosol] => ADP [cytosol] + H+ [cytosol] + Phosphate [cytosol] + Phosphatidylethanolamine (dihexadecanoyl, n-C16:0) [periplasm]
   Genes: WP_039331729.1 or WP_039333771.1 or WP_039337197.1

84. Phosphatidylethanolamine transport via ABC system (n-C16:1, periplasm) (PE161abcpp)
   ATP [cytosol] + H2O [cytosol] + Phosphatidylethanolamine (dihexadec-9enoyl, n-C16:1) [cytosol] => ADP [cytosol] + H+ [cytosol] + Phosphate [cytosol] + Phosphatidylethanolamine (dihexadec-9enoyl, n-C16:1) [periplasm]
   Genes: WP_039331729.1 or WP_039333771.1 or WP_039337197.1

85. Phosphatidylethanolamine transport via ABC system (n-C18:0, periplasm) (PE180abcpp)
   ATP [cytosol] + H2O [cytosol] + Phosphatidylethanolamine (dioctadecanoyl, n-C18:0) [cytosol] => ADP [cytosol] + H+ [cytosol] + Phosphate [cytosol] + Phosphatidylethanolamine (dioctadecanoyl, n-C18:0) [periplasm]
   Genes: WP_039331729.1 or WP_039333771.1 or WP_039337197.1

86. Phosphatidylethanolamine transport via ABC system (n-C18:1, periplasm) (PE181abcpp)
   ATP [cytosol] + H2O [cytosol] + Phosphatidylethanolamine (dioctadec-11-enoyl, n-C18:1) [cytosol] => ADP [cytosol] + H+ [cytosol] + Phosphate [cytosol] + Phosphatidylethanolamine (dioctadec-11-enoyl, n-C18:1) [periplasm]
   Genes: WP_039331729.1 or WP_039333771.1 or WP_039337197.1

87. Phosphatidylglycerol transport via ABC system (n-C12:0, periplasm) (PG120abcpp)
   ATP [cytosol] + H2O [cytosol] + Phosphatidylglycerol (didodecanoyl, n-C12:0) [cytosol] => ADP [cytosol] + H+ [cytosol] + Phosphate [cytosol] + Phosphatidylglycerol (didodecanoyl, n-C12:0) [periplasm]
   Genes: WP_039331729.1 or WP_039333771.1 or WP_039337197.1

88. Phosphatidylglycerol transport via ABC system (n-C14:0, periplasm) (PG140abcpp)
   ATP [cytosol] + H2O [cytosol] + Phosphatidylglycerol (ditetradecanoyl, n-C14:0) [cytosol] => ADP [cytosol] + H+ [cytosol] + Phosphate [cytosol] + Phosphatidylglycerol (ditetradecanoyl, n-C14:0) [periplasm]
   Genes: WP_039331729.1 or WP_039333771.1 or WP_039337197.1

89. Phosphatidylglycerol transport via ABC system (n-C14:1, periplasm) (PG141abcpp)
   ATP [cytosol] + H2O [cytosol] + Phosphatidylglycerol (ditetradec-7-enoyl, n-C14:1) [cytosol] => ADP [cytosol] + H+ [cytosol] + Phosphate [cytosol] + Phosphatidylglycerol (ditetradec-7-enoyl, n-C14:1) [periplasm]
   Genes: WP_039331729.1 or WP_039333771.1 or WP_039337197.1

90. Phosphatidylglycerol transport via ABC system (n-C16:0, periplasm) (PG160abcpp)
   ATP [cytosol] + H2O [cytosol] + Phosphatidylglycerol (dihexadecanoyl, n-C16:0) [cytosol] => ADP [cytosol] + H+ [cytosol] + Phosphate [cytosol] + Phosphatidylglycerol (dihexadecanoyl, n-C16:0) [periplasm]
   Genes: WP_039331729.1 or WP_039333771.1 or WP_039337197.1

91. Phosphatidylglycerol transport via ABC system (n-C16:1, periplasm) (PG161abcpp)
   ATP [cytosol] + H2O [cytosol] + Phosphatidylglycerol (dihexadec-9-enoyl, n-C16:1) [cytosol] => ADP [cytosol] + H+ [cytosol] + Phosphate [cytosol] + Phosphatidylglycerol (dihexadec-9-enoyl, n-C16:1) [periplasm]
   Genes: WP_039331729.1 or WP_039333771.1 or WP_039337197.1

92. Phosphatidylglycerol transport via ABC system (n-C18:0, periplasm) (PG180abcpp)
   ATP [cytosol] + H2O [cytosol] + Phosphatidylglycerol (dioctadecanoyl, n-C18:0) [cytosol] => ADP [cytosol] + H+ [cytosol] + Phosphate [cytosol] + Phosphatidylglycerol (dioctadecanoyl, n-C18:0) [periplasm]
   Genes: WP_039331729.1 or WP_039333771.1 or WP_039337197.1

93. Phosphatidylglycerol transport via ABC system (n-C18:1, periplasm) (PG181abcpp)
   ATP [cytosol] + H2O [cytosol] + Phosphatidylglycerol (dioctadec-11-enoyl, n-C18:1) [cytosol] => ADP [cytosol] + H+ [cytosol] + Phosphate [cytosol] + Phosphatidylglycerol (dioctadec-11-enoyl, n-C18:1) [periplasm]
   Genes: WP_039331729.1 or WP_039333771.1 or WP_039337197.1

94. Phosphatidylglycerophosphate transport via ABC system (n-C12:0, periplasm) (PGP120abcpp)
   ATP [cytosol] + H2O [cytosol] + Phosphatidylglycerophosphate (didodecanoyl, n-C12:0) [cytosol] => ADP [cytosol] + H+ [cytosol] + Phosphate [cytosol] + Phosphatidylglycerophosphate (didodecanoyl, n-C12:0) [periplasm]
   Genes: WP_039331729.1 or WP_039333771.1 or WP_039337197.1

95. Phosphatidylglycerophosphate transport via ABC system (n-C14:0, periplasm) (PGP140abcpp)
   ATP [cytosol] + H2O [cytosol] + Phosphatidylglycerophosphate (ditetradecanoyl, n-C14:0) [cytosol] => ADP [cytosol] + H+ [cytosol] + Phosphate [cytosol] + Phosphatidylglycerophosphate (ditetradecanoyl, n-C14:0) [periplasm]
   Genes: WP_039331729.1 or WP_039333771.1 or WP_039337197.1

96. Phosphatidylglycerophosphate transport via ABC system (n-C14:1, periplasm) (PGP141abcpp)
   ATP [cytosol] + H2O [cytosol] + Phosphatidylglycerophosphate (ditetradec-7-enoyl, n-C14:1) [cytosol] => ADP [cytosol] + H+ [cytosol] + Phosphate [cytosol] + Phosphatidylglycerophosphate (ditetradec-7-enoyl, n-C14:1) [periplasm]
   Genes: WP_039331729.1 or WP_039333771.1 or WP_039337197.1

97. Phosphatidylglycerophosphate transport via ABC system (n-C16:0, periplasm) (PGP160abcpp)
   ATP [cytosol] + H2O [cytosol] + Phosphatidylglycerophosphate (dihexadecanoyl, n-C16:0) [cytosol] => ADP [cytosol] + H+ [cytosol] + Phosphate [cytosol] + Phosphatidylglycerophosphate (dihexadecanoyl, n-C16:0) [periplasm]
   Genes: WP_039331729.1 or WP_039333771.1 or WP_039337197.1

98. Phosphatidylglycerophosphate transport via ABC system (n-C16:1, periplasm) (PGP161abcpp)
   ATP [cytosol] + H2O [cytosol] + Phosphatidylglycerophosphate (dihexadec-9-enoyl, n-C16:1) [cytosol] => ADP [cytosol] + H+ [cytosol] + Phosphate [cytosol] + Phosphatidylglycerophosphate (dihexadec-9-enoyl, n-C16:1) [periplasm]
   Genes: WP_039331729.1 or WP_039333771.1 or WP_039337197.1

99. Phosphatidylglycerophosphate transport via ABC system (n-C18:0, periplasm) (PGP180abcpp)
   ATP [cytosol] + H2O [cytosol] + Phosphatidylglycerophosphate (dioctadecanoyl, n-C18:0) [cytosol] => ADP [cytosol] + H+ [cytosol] + Phosphate [cytosol] + Phosphatidylglycerophosphate (dioctadecanoyl, n-C18:0) [periplasm]
   Genes: WP_039331729.1 or WP_039333771.1 or WP_039337197.1

100. Phosphatidylglycerophosphate transport via ABC system (n-C18:1, periplasm) (PGP181abcpp)
   ATP [cytosol] + H2O [cytosol] + Phosphatidylglycerophosphate (dioctadec-11-enoyl, n-C18:1) [cytosol] => ADP [cytosol] + H+ [cytosol] + Phosphate [cytosol] + Phosphatidylglycerophosphate (dioctadec-11-enoyl, n-C18:1) [periplasm]
   Genes: WP_039331729.1 or WP_039333771.1 or WP_039337197.1

101. Inorganic diphosphatase (one proton translocation) (periplasm) (PPA_1pp), EC 3.6.1.1
   H2O [cytosol] + Diphosphate [cytosol] => 2 Phosphate [cytosol] + H+ [periplasm]
   Genes: WP_039336660.1

102. Propanal transport via channel (periplasm) (PPALtpp)
   Propanal [cytosol] <=> Propanal [periplasm]

103. H+/Propionate symporter (periplasm) (PPAt2pp)
   H+ [periplasm] + Propionate (n-C3:0) [periplasm] => H+ [cytosol] + Propionate (n-C3:0) [cytosol]

104. L-Prolinylglycine (Pro-Gly) transport via ABC system (periplasm) (PROGLYabcpp)
   ATP [cytosol] + H2O [cytosol] + L-Prolinylglycine [periplasm] => ADP [cytosol] + H+ [cytosol] + Phosphate [cytosol] + L-Prolinylglycine [cytosol]

105. L-proline reversible transport via proton symport (periplasm) (PROt2rpp)
   H+ [periplasm] + L-Proline [periplasm] <=> H+ [cytosol] + L-Proline [cytosol]
   Genes: WP_039332315.1

106. Putrescine transport via ABC system (periplasm) (PTRCabcpp), EC 3.6.3.31
   ATP [cytosol] + H2O [cytosol] + Putrescine [periplasm] => ADP [cytosol] + H+ [cytosol] + Phosphate [cytosol] + Putrescine [cytosol]
   Genes: WP_039334904.1

107. P XYLtpp (P_XYLtpp)
   P-methyltoluene [periplasm] <=> P-methyltoluene [cytosol]

108. Pyridoxamine import (PYDAMtpp)
   Pyridoxamine [periplasm] => Pyridoxamine [cytosol]

109. Pyruvate reversible transport via proton symport (periplasm) (PYRt2rpp)
   H+ [periplasm] + Pyruvate [periplasm] <=> H+ [cytosol] + Pyruvate [cytosol]

110. L-rhamnose transport via proton symport (periplasm) (RMNtpp)
   H+ [periplasm] + L-Rhamnose [periplasm] => H+ [cytosol] + L-Rhamnose [cytosol]
   Genes: WP_039332853.1

111. Salmochelin S4 transport via ABC system periplasm (SALCHS4abcpp)
   ATP [cytosol] + H2O [cytosol] + Salmochelin-S4 [cytosol] => ADP [cytosol] + H+ [cytosol] + Phosphate [cytosol] + Salmochelin-S4 [periplasm]
   Genes: WP_082013539.1

112. Shikimate transport in via proton symport (periplasm) (SKMt2pp)
   H+ [periplasm] + Shikimate [periplasm] => H+ [cytosol] + Shikimate [cytosol]
   Genes: WP_010890947.1 or WP_039334306.1

113. Taurine transport via ABC system (periplasm) (TAURabcpp), EC 3.6.3.36
   ATP [cytosol] + H2O [cytosol] + Taurine [periplasm] => ADP [cytosol] + H+ [cytosol] + Phosphate [cytosol] + Taurine [cytosol]

114. Thymidine transport in via proton symport (periplasm) (THMDt2pp)
   H+ [periplasm] + Thymidine [periplasm] <=> H+ [cytosol] + Thymidine [cytosol]

115. Toluene transport via diffusion (TOLtpp)
   Toluene [periplasm] <=> Toluene [cytosol]

116. UHBZ1t LPAREN pp RPAREN (UHBZ1t_pp)
   H+ [periplasm] + 4-Hydroxybenzoate [periplasm] <=> 4-Hydroxybenzoate [cytosol] + H+ [cytosol]
   Genes: WP_039333639.1

117. Uridine transport in via proton symport (periplasm) (URIt2pp)
   H+ [periplasm] + Uridine [periplasm] <=> H+ [cytosol] + Uridine [cytosol]

118. L-valine transport via ABC system (periplasm) (VALabcpp)
   ATP [cytosol] + H2O [cytosol] + L-Valine [periplasm] => ADP [cytosol] + H+ [cytosol] + Phosphate [cytosol] + L-Valine [cytosol]

119. Vanillateproton symport transport (VANKpp)
   H+ [periplasm] + Vanillate [periplasm] <=> H+ [cytosol] + Vanillate [cytosol]
   Genes: WP_039331975.1

120. Arsenate reversible transport via symport (periplasm) (ASO4rt2rpp)
   H+ [periplasm] + Arsenate [periplasm] <=> Arsenate [cytosol] + H+ [cytosol]
   Genes: WP_039331872.1

121. Arsenate transporter via sodium antiport (periplasm) (ASO4t4pp)
   Arsenate [cytosol] + Sodium [periplasm] => Sodium [cytosol] + Arsenate [periplasm]
   Genes: WP_052242604.1

122. D-carnitine outward transport (H+ antiport) (CRNDt2rpp)
   D-Carnitine [periplasm] + H+ [periplasm] <=> D-Carnitine [cytosol] + H+ [cytosol]
   Genes: WP_039332315.1

123. L-carnitine/D-carnitine antiporter (periplasm) (CRNt8pp)
   D-Carnitine [cytosol] + L-Carnitine [periplasm] => L-Carnitine [cytosol] + D-Carnitine [periplasm]

124. Indole transport via proton symport, irreversible (periplasm) (INDOLEt2pp)
   H+ [cytosol] + Indole [cytosol] => H+ [periplasm] + Indole [periplasm]
   Genes: WP_039336333.1 or (WP_039336285.1 and WP_039336333.1) or (WP_039333336.1 and WP_039336285.1 and WP_039336333.1)

125. Indole transport via proton symport, reversible (periplasm) (INDOLEt2rpp)
   H+ [periplasm] + Indole [periplasm] <=> H+ [cytosol] + Indole [cytosol]

Genes: WP_039333639.1, WP_039331802.1, WP_039335594.1, WP_039333848.1, WP_052242604.1, WP_039331872.1, WP_039333401.1, WP_039337533.1, WP_039331159.1, WP_039332315.1, WP_082013400.1, WP_039331414.1, WP_039332043.1, WP_039332468.1, WP_039335613.1, WP_039336757.1, WP_039335939.1, WP_039335941.1, WP_039336042.1, WP_052242552.1, WP_039336333.1, WP_039336285.1, WP_039333336.1, WP_039332853.1, WP_039332776.1, WP_039336454.1, WP_039331372.1, WP_039331729.1, WP_039333771.1, WP_039337197.1, WP_039336660.1, WP_039334904.1, WP_082013539.1, WP_010890947.1, WP_039334306.1, WP_039331975.1